Organism: Thermoclostridium stercorarium subsp. stercorarium DSM 8532. Proteins placed by automatic annotation (unreviewed entries).

Sub-pathway: (S)-tetrahydrodipicolinate from L-aspartate
Step 1 of 4: aspartate kinase (EC 2.7.2.4). Genes: lysC (Cst_c12860, L7VND7)
  L-aspartate + ATP = 4-phospho-L-aspartate + ADP [RHEA:23776]
Step 2 of 4: aspartate-semialdehyde dehydrogenase (EC 1.2.1.11). Genes: asd (Cst_c11910, L7VP25)
  L-aspartate 4-semialdehyde + phosphate + NADP(+) = 4-phospho-L-aspartate + NADPH + H(+) [RHEA:24284]
Step 3 of 4: 4-hydroxy-tetrahydrodipicolinate synthase (EC 4.3.3.7). Genes: dapA (Cst_c11900, L7VJE4)
  L-aspartate 4-semialdehyde + pyruvate = (2S,4S)-4-hydroxy-2,3,4,5-tetrahydrodipicolinate + H2O + H(+) [RHEA:34171]
Step 4 of 4: 4-hydroxy-tetrahydrodipicolinate reductase (EC 1.17.1.8). Genes: dapB (Cst_c11890, L7VNF1)
  (S)-2,3,4,5-tetrahydrodipicolinate + NADP(+) + H2O = (2S,4S)-4-hydroxy-2,3,4,5-tetrahydrodipicolinate + NADPH + H(+) [RHEA:35331]
  (S)-2,3,4,5-tetrahydrodipicolinate + NAD(+) + H2O = (2S,4S)-4-hydroxy-2,3,4,5-tetrahydrodipicolinate + NADH + H(+) [RHEA:35323]

Sub-pathway: DL-2,6-diaminopimelate from (S)-tetrahydrodipicolinate
Step 1 of 1: diaminopimelate dehydrogenase (EC 1.4.1.16). Genes: ddh2 (Cst_c19600, L7VL87)
  meso-2,6-diaminopimelate + NADP(+) + H2O = (S)-2-amino-6-oxoheptanedioate + NH4(+) + NADPH + H(+) [RHEA:13561]

Sub-pathway: LL-2,6-diaminopimelate from (S)-tetrahydrodipicolinate (aminotransferase route)
Step 1 of 1: LL-diaminopimelate aminotransferase (EC 2.6.1.83). Genes: dapL1 (Cst_c09590, L7VMI1)
  (2S,6S)-2,6-diaminopimelate + 2-oxoglutarate = (S)-2,3,4,5-tetrahydrodipicolinate + L-glutamate + H2O + H(+) [RHEA:23988]

Sub-pathway: DL-2,6-diaminopimelate from LL-2,6-diaminopimelate
Step 1 of 1: diaminopimelate epimerase (EC 5.1.1.7). Genes: carB1 (Cst_c08260, L7VIE3), dapF (Cst_c09580, L7VNA7)
  (2S,6S)-2,6-diaminopimelate = meso-2,6-diaminopimelate [RHEA:15393]

Sub-pathway: L-lysine from DL-2,6-diaminopimelate
Step 1 of 1: diaminopimelate decarboxylase (EC 4.1.1.20). Genes: lysA (Cst_c20050, L7VTS4)
  meso-2,6-diaminopimelate + H(+) = L-lysine + CO2 [RHEA:15101]

Pathway: L-lysine biosynthesis via DAP pathway (amino-acid biosynthesis) in Thermoclostridium stercorarium subsp. stercorarium DSM 8532.
